(R)-mevalonate biosynthesis in Haloarcula amylolytica JCM 13557

Class: Metabolic intermediate biosynthesis. Proteins placed by automatic annotation (unreviewed entries).

Sub-pathway: (R)-mevalonate from acetyl-CoA
Step 3 of 3: hydroxymethylglutaryl-CoA reductase (NADPH) (EC 1.1.1.34). Genes: C442_12021 (M0KH60)
  (R)-mevalonate + 2 NADP(+) + CoA = (3S)-3-hydroxy-3-methylglutaryl-CoA + 2 NADPH + 2 H(+) [RHEA:15989]
